Pentose phosphate pathway in Drosophila ananassae

Class: Carbohydrate degradation. Proteins placed by automatic annotation (unreviewed entries).

Sub-pathway: D-ribose 5-phosphate from D-ribulose 5-phosphate (non-oxidative stage)
Step 1 of 1: ribose-5-phosphate isomerase (EC 5.3.1.6). Genes: Dana\GF13575 (GF13575, B3MF62)
  aldehydo-D-ribose 5-phosphate = D-ribulose 5-phosphate [RHEA:14657]

Sub-pathway: D-glyceraldehyde 3-phosphate and beta-D-fructose 6-phosphate from D-ribose 5-phosphate and D-xylulose 5-phosphate (non-oxidative stage)
Step 2 of 3: transaldolase (EC 2.2.1.2). Genes: Dana\GF12877 (GF12877, B3MCM9)
  D-sedoheptulose 7-phosphate + D-glyceraldehyde 3-phosphate = D-erythrose 4-phosphate + beta-D-fructose 6-phosphate [RHEA:17053]

Sub-pathway: D-ribulose 5-phosphate from D-glucose 6-phosphate (oxidative stage)
Step 1 of 3: glucose-6-phosphate dehydrogenase (NADP(+)) (EC 1.1.1.49); glucose-6-phosphate dehydrogenase [NAD(P)(+)] (EC 1.1.1.363). Genes: Dana\GF23498 (GF23498, B3MAJ5), Dana\GF14919 (GF14919, B3ML97), Dana\GF20421 (GF20421, B3MQC4)
  D-glucose 6-phosphate + NADP(+) = 6-phospho-D-glucono-1,5-lactone + NADPH + H(+) [RHEA:15841]
Step 2 of 3: 6-phosphogluconolactonase (EC 3.1.1.31). Genes: Dana\GF20427 (GF20427, B3MQE2)
  6-phospho-D-glucono-1,5-lactone + H2O = 6-phospho-D-gluconate + H(+) [RHEA:12556]
Step 3 of 3: phosphogluconate dehydrogenase (NADP(+)-dependent, decarboxylating) (EC 1.1.1.44). Genes: Dana\GF21463 (GF21463, B3MSG2)
  6-phospho-D-gluconate + NADP(+) = D-ribulose 5-phosphate + CO2 + NADPH [RHEA:10116]
